Protein homeostasis > autophagy > phagophore expansion > ATG8-phosphatidylethanolamine conjugation system > ubiquitin-fold protein (ATG8)
Chlamydomonas reinhardtii, MapMan bin assignment (PLAZA 5.0)

Identifier: 19.3.3.4.1
Parent bin: Protein homeostasis > autophagy > phagophore expansion > ATG8-phosphatidylethanolamine conjugation system

Genes assigned to this bin (1):
- CHLRE_16g689650v5 (uncharacterized protein)
